One subsystem of AGORA2 Bifidobacterium animalis ERR2221337, a genome-scale metabolic model of Bifidobacterium animalis ERR2221337, version 2.01: 7 reactions and 6 genes.

1. Erythrose 4-phosphate dehydrogenase, EC 1.2.1.72
   D-Erythrose 4-phosphate + Water + Nicotinamide adenine dinucleotide <=> 4-Phospho-D-erythronate + 2 proton + Nicotinamide adenine dinucleotide - reduced  (cytosol)
   Genes: ERR2221337.contigs.RAST.CDS.336
   MetaNetX MNXR1822

2. Pyridoxine biosynthesis glutamine amidotransferase, EC 2.4.2.-
   Glyceraldehyde 3-phosphate + L-glutamine + D-ribulose 5-phosphate(2-) => L-glutamate + 3 Water + proton + hydrogenphosphate + Pyridoxal 5-phosphate  (cytosol)
   Genes: ERR2221337.contigs.RAST.CDS.578 or ERR2221337.contigs.RAST.CDS.577
   MetaNetX MNXR79873

3. O-Phospho-4-hydroxy-L-threonine:2-oxoglutarate aminotransferase, EC 2.6.1.52
   L-glutamate + 2-Oxo-3-hydroxy-4-phosphobutanoate <=> 2-Oxoglutarate + O-Phospho-4-hydroxy-L-threonine  (cytosol)
   Genes: ERR2221337.contigs.RAST.CDS.989
   MetaNetX MNXR32039

4. 4-Hydroxy-L-threonine synthase, EC 4.2.3.1
   Water + O-Phospho-4-hydroxy-L-threonine => 4-Hydroxy-L-threonine + hydrogenphosphate  (cytosol)
   Genes: ERR2221337.contigs.RAST.CDS.1429
   MetaNetX MNXR239

5. Pyridoxamine Kinase, EC 2.7.1.35
   ATP + Pyridoxamine => ADP + proton + Pyridoxamine 5-phosphate  (cytosol)
   Genes: ERR2221337.contigs.RAST.CDS.1110
   Rhea 25107; KEGG R02493; MetaNetX MNXR103357

6. Pyridoxal Kinase, EC 2.7.1.35
   ATP + Pyridoxal => ADP + proton + Pyridoxal 5-phosphate  (cytosol)
   Genes: ERR2221337.contigs.RAST.CDS.1110
   Rhea 10227; KEGG R00174; MetaNetX MNXR103361

7. Pyridoxine Kinase, EC 2.7.1.35
   ATP + Pyridoxine => ADP + proton + Pyridoxine 5-phosphate  (cytosol)
   Genes: ERR2221337.contigs.RAST.CDS.1110
   Rhea 25111; KEGG R01909; MetaNetX MNXR103362

Subsystem: Vitamin B6 metabolism